# Protein translocation > nucleus > nucleocytoplasmic transport > cargo receptor activities > import karyopherin (KA120)

Organism: Magnolia biondii
Source: MapMan bin assignment (PLAZA 5.0)

Genes assigned to this bin (1):
- MBI01_g40022_MAGBIO

Identifier: 23.5.1.2.7
Parent bin: Protein translocation > nucleus > nucleocytoplasmic transport > cargo receptor activities
